2881271.3 (emmamglass/ProbioticsAndWomensHealth): Riboflavin metabolism
Organism: Faecalibacterium longum CLA-AA-H243
10 reactions and 13 genes.
The model file names no subsystems; reactions are grouped by the subsystem or pathway that their identifiers have in BiGG, VMH, KEGG or MetaCyc, so a group may be only a fragment of its pathway.
Identifiers like vhl:BME96_13595 are KEGG genes, often of other species, which seem to stand in for this genome's matching genes.

1. 5-amino-6-(5-phosphoribitylamino)uracil phosphatase (rxn31834_c), EC 3.1.3.-, 3.1.3.104
   5-Amino-6--5-phosphoribitylaminouracil + H2O -> Phosphate + 4--1-D-Ribitylamino-5-aminouracil  (cytosol)
   Genes: vhl:BME96_13595 or blh:BaLi_c13350 or tez:BKM78_06485 or erm:EYR00_04730 or vig:BKP57_17365

2. 5-amino-6-(D-ribitylamino)uracil butanedionetransferase (rxn32021_c), EC 2.5.1.78
   4--1-D-Ribitylamino-5-aminouracil + 3-4-dihydroxy-2-butanone4-phosphate -> 6-7-Dimethyl-8--1-D-ribityllumazine + 2 H2O + Phosphate + H+  (cytosol)
   Genes: fpa:FPR_16300

3. 6,7-Dimethyl-8-(1-D-ribityl)lumazine:6,7-dimethyl-8-(1-D-ribityl) (rxn32591_c), EC 2.5.1.9
   H+ + 2 6-7-Dimethyl-8--1-D-ribityllumazine -> Riboflavin + 4--1-D-Ribitylamino-5-aminouracil  (cytosol)
   Genes: obj:EIO64_04890

4. ATP:riboflavin 5'-phosphotransferase (rxn32424_c), EC 2.7.1.26
   Riboflavin + ATP <-> ADP + FMN  (cytosol)
   Genes: fpla:A4U99_08190 or clo:HMPREF0868_0253 or fpr:FP2_30320 or sbr:SY1_23010

5. ATP:FMN adenylyltransferase (rxn33129_c), EC 2.7.7.2
   ATP + FMN -> PPi + FAD  (cytosol)
   Genes: fpla:A4U99_08190 or clo:HMPREF0868_0253 or fpr:FP2_30320 or sbr:SY1_23010

6. Fmn Hydrolase (rxn38689_c), EC 3.1.3.-, 3.1.3.102, 3.1.3.2
   H2O + FMN -> Phosphate + H+ + Riboflavin  (cytosol)
   Genes: erm:EYR00_04730

7. 3,4-Dihydroxy-2-butanone 4-phosphate synthase (rxn32814_c), EC 4.1.99.12
   D-Ribulose5-phosphate -> Formate + H+ + 3-4-dihydroxy-2-butanone4-phosphate  (cytosol)
   Genes: fpa:FPR_16310

8. GTP 7,8-8,9-dihydrolase (diphosphate-forming) (rxn32287_c), EC 3.5.4.25
   3 H2O + GTP -> 2,5-Diamino-6-(5'-phosphoribosylamino)-4-pyrimidineone + PPi + Formate + 3 H+  (cytosol)
   Genes: fpa:FPR_16310

9. 2,5-Diamino-6-hydroxy-4-(5-phosphoribosylamino)-pyrimidine 2-aminohydrolase (rxn32932_c), EC 3.5.4.26
   H2O + H+ + 2,5-Diamino-6-(5'-phosphoribosylamino)-4-pyrimidineone -> 5-Amino-6--5-phosphoribosylaminouracil + NH3  (cytosol)
   Genes: fpa:FPR_16330

10. 5-Amino-6-(5-Phosphoribitylamino)Uracil:Nadp+ 1'-Oxidoreductase (rxn33143_c), EC 1.1.1.193
   NADP + 5-Amino-6--5-phosphoribitylaminouracil <-> NADPH + H+ + 5-Amino-6--5-phosphoribosylaminouracil  (cytosol)
   Genes: fpa:FPR_16330